Tetrahydrofolate interconversion in Flavobacterium flevense

Class: One-carbon metabolism. Proteins placed by automatic annotation (unreviewed entries).

Member: glycine hydroxymethyltransferase (EC 2.1.2.1). Genes: glyA (FFL01_09180, A0A4Y4AVK6)
  (6R)-5,10-methylene-5,6,7,8-tetrahydrofolate + glycine + H2O = (6S)-5,6,7,8-tetrahydrofolate + L-serine [RHEA:15481]
Member: methylenetetrahydrofolate reductase (NADH) (EC 1.5.1.54); methylenetetrahydrofolate reductase [NAD(P)H] (EC 1.5.1.20). Genes: FFL01_06160 (A0A4Y4AVY1)
  (6S)-5-methyl-5,6,7,8-tetrahydrofolate + NAD(+) = (6R)-5,10-methylene-5,6,7,8-tetrahydrofolate + NADH + H(+) [RHEA:19821]
Member: methenyltetrahydrofolate cyclohydrolase (EC 3.5.4.9); methylenetetrahydrofolate dehydrogenase (NADP(+)) (EC 1.5.1.5). Genes: folD (FFL01_12300, A0A4Y4AU05)
  (6R)-5,10-methenyltetrahydrofolate + H2O = (6R)-10-formyltetrahydrofolate + H(+) [RHEA:23700]
  (6R)-5,10-methylene-5,6,7,8-tetrahydrofolate + NADP(+) = (6R)-5,10-methenyltetrahydrofolate + NADPH [RHEA:22812]
